Organism: Quercus lobata. Proteins placed by automatic annotation (unreviewed entries).

Sub-pathway: (R)-mevalonate from acetyl-CoA
Step 2 of 3: hydroxymethylglutaryl-CoA synthase (EC 2.3.3.10). Genes: LOC115971599 (A0A7N2REF0)
  acetoacetyl-CoA + acetyl-CoA + H2O = (3S)-3-hydroxy-3-methylglutaryl-CoA + CoA + H(+) [RHEA:10188]
Step 3 of 3: hydroxymethylglutaryl-CoA reductase (NADPH) (EC 1.1.1.34). Genes: LOC115974715 (A0A7N2KTS3), LOC115968248 (A0A7N2MZF8)
  (R)-mevalonate + 2 NADP(+) + CoA = (3S)-3-hydroxy-3-methylglutaryl-CoA + 2 NADPH + 2 H(+) [RHEA:15989]

Pathway: (R)-mevalonate biosynthesis (metabolic intermediate biosynthesis) in Quercus lobata.
